UDP-alpha-D-glucuronate biosynthesis in Rhinopithecus bieti

Class: Nucleotide-sugar biosynthesis. Proteins placed by automatic annotation (unreviewed entries).

Sub-pathway: UDP-alpha-D-glucuronate from UDP-alpha-D-glucose
Step 1 of 1: UDP-glucose 6-dehydrogenase (EC 1.1.1.22). Genes: ENSRBIG00000016389.1 (A0A2K6JWT3)
  UDP-alpha-D-glucose + 2 NAD(+) + H2O = UDP-alpha-D-glucuronate + 2 NADH + 3 H(+) [RHEA:23596]
